MapMan bin: Secondary metabolism > phenolics > flavonoid biosynthesis > chalcones > chalcone synthase activity > regulatory substrate adaptor of SCF ubiquitin ligase (KFB-CHS)
Species: Citrus clementina
Database: MapMan bin assignment (PLAZA 5.0)
Identifier: 9.2.2.2.1.2
Parent bin: Secondary metabolism > phenolics > flavonoid biosynthesis > chalcones > chalcone synthase activity

Genes assigned to this bin (1):
- LOC18043353 (F-box/kelch-repeat protein At1g23390)
